# Glutathione metabolism - Pendulispora albinea
KEGG pathway palj00480
Organism: Pendulispora albinea (Prokaryotes > Bacteria > Myxococcota > Pendulispora)
The steps and any description are KEGG's general ones. This genome's genes are matched to them by orthology.
Only part of this genome's gene assignments is listed here.
Class: Metabolism > Metabolism of other amino acids

[Glutathione biosynthesis, glutamate => glutathione (module M00118, partly present)]
(1) L-Glutamate => gamma-L-Glutamyl-L-cysteine. ATP + L-Glutamate + L-Cysteine <=> ADP + Orthophosphate + gamma-L-Glutamyl-L-cysteine (R00894, EC 6.3.2.2). Catalysed by glutamate---cysteine ligase / carboxylate-amine ligase: LZC94_44990.
(2) gamma-L-Glutamyl-L-cysteine => Glutathione. ATP + gamma-L-Glutamyl-L-cysteine + Glycine <=> ADP + Orthophosphate + Glutathione (R00497, EC 6.3.2.3). Catalysed by glutathione synthase: gshB (LZC94_43070).

[Further reactions]
* NADP+ => NADPH. Isocitrate + NADP+ <=> 2-Oxoglutarate + CO2 + NADPH + H+ (R00267, EC 1.1.1.42). Catalysed by isocitrate dehydrogenase: icd (LZC94_08390).
* NADP+ => NADPH. 6-Phospho-D-gluconate + NADP+ <=> D-Ribulose 5-phosphate + CO2 + NADPH + H+ (R01528, EC 1.1.1.44). Catalysed by 6-phosphogluconate dehydrogenase: gnd (LZC94_23400).
* NADP+ => NADPH. beta-D-Glucose 6-phosphate + NADP+ <=> D-Glucono-1,5-lactone 6-phosphate + NADPH + H+ (R02736, EC 1.1.1.363, 1.1.1.49). Catalysed by glucose-6-phosphate 1-dehydrogenase: zwf (LZC94_20765), zwf (LZC94_23405).
